Sulfur metabolism in Leishmania mexicana (strain MHOM/GT/2001/U1103)
Subsystem of Path2Models BMID000000142784, a genome-scale metabolic model of Leishmania mexicana (strain MHOM/GT/2001/U1103). It holds 2 reactions and 2 genes.
The model assigns no subsystems; reactions are grouped by the KEGG pathway of their KEGG reaction, so a group may be only a fragment of its pathway. Arrows are two-way because the pipeline did not curate directions.

1. O3-acetyl-L-serine:hydrogen-sulfide 2-amino-2-carboxyethyltransferase (MNXR30965_i), EC 2.5.1.47, 2.5.1.49, 2.5.1.65, 4.2.99.8
   acetate + L-cysteine zwitterion ⇌ O-acetyl-L-serine zwitterion + hydrogen sulfide  (intracellular)
   Genes: LMXM_36_3590

2. acetyl-CoA:L-serine O-acetyltransferase (MNXR4808_i), EC 2.3.1.30
   CoA + O-acetyl-L-serine zwitterion ⇌ acetyl-CoA(4-) + L-serine  (intracellular)
   Genes: LMXM_33_2850

Genes: LMXM_36_3590, LMXM_33_2850